Pathway: Phosphotransferase system (PTS) - Leifsonia xyli subsp. xyli CTCB07
KEGG pathway lxx02060
Organism: Leifsonia xyli subsp. xyli CTCB07 (Prokaryotes > Bacteria > Actinomycetota > Leifsonia)
The steps and any description are KEGG's general ones. This genome's genes are matched to them by orthology.
Class: Environmental Information Processing > Membrane transport

## Interactions and regulation (reference wiring, genes placed by orthology)
* Key: -> activation, -| inhibition, => induced expression, =| repressed expression, --- binding, -+- dissociation, ..> indirect effect, -/- lost interaction, ... state change.
* ptsI -> ptsH (phosphorylation)
* ptsH -> Lxx00850 [celA]; Lxx00810 [cmtB]/EIIBC-Mtl; the complex of Lxx04670 [ulaC] + Lxx04680 [ulaB] (phosphorylation)
* Lxx00810 [cmtB]/EIIBC-Mtl is linked to D-Mannitol 1-phosphate (relation type not given)
* The complex of Lxx04670 [ulaC] + Lxx04680 [ulaB] is linked to L-Ascorbate 6-phosphate (relation type not given)
* Lxx00850 [celA] is linked to N,N'-Diacetylchitobiose 6'-phosphate/6-Phospho-beta-D-glucosyl-(1,4)-D-glucose (relation type not given)
* ptsH -> Lxx06600 [fruA] (phosphorylation)
* Mannitol is linked to Lxx00810 [cmtB]/EIIBC-Mtl (relation type not given)
* Ascorbate is linked to the complex of Lxx04670 [ulaC] + Lxx04680 [ulaB] (relation type not given)
* Cellobiose/Chitobiose is linked to Lxx00850 [celA] (relation type not given)

## Genes
* ptsI (Lxx00830): PTS system, enzyme I [K08483; EC 2.7.3.9]
* ptsH (Lxx00840): phosphocarrier protein HPr [K02784]
* Lxx00810: PTS system, mannitol-specific enzyme II, A component [K02798; EC 2.7.1.197]
* EIIBC-Mtl (Lxx00820): PTS system, mannitol-specific IIBC component [K02800; EC 2.7.1.197]
* Lxx00850: PTS system, IIB component [K02760; EC 2.7.1.196, 2.7.1.205]
* Lxx04670: phosphotransferase system mannitol/fructose-specific IIA domain [K02821; EC 2.7.1.194]
* Lxx04680: phosphotransferase IIB component [K02822; EC 2.7.1.194]
* Lxx06600: PTS system, fructose-specific permease, transmembrane protein [K02770; EC 2.7.1.202]
